L-methionine biosynthesis via salvage pathway in Actinomadura spongiicola

Class: Amino-acid biosynthesis. Proteins placed by automatic annotation (unreviewed entries).

Sub-pathway: S-methyl-5-thio-alpha-D-ribose 1-phosphate from S-methyl-5'-thioadenosine (phosphorylase route)
Step 1 of 1: S-methyl-5'-thioadenosine phosphorylase (EC 2.4.2.28). Genes: mtnP (D0T12_13555, A0A372GGS5)
  S-methyl-5'-thioadenosine + phosphate = 5-(methylsulfanyl)-alpha-D-ribose 1-phosphate + adenine [RHEA:11852]

Sub-pathway: L-methionine from S-methyl-5-thio-alpha-D-ribose 1-phosphate
Step 1 of 6: S-methyl-5-thioribose-1-phosphate isomerase (EC 5.3.1.23). Genes: mtnA (D0T12_24380, A0A372GB52)
  5-(methylsulfanyl)-alpha-D-ribose 1-phosphate = 5-(methylsulfanyl)-D-ribulose 1-phosphate [RHEA:19989]
